Reproduction

Organism: Bos taurus
Source: Reactome R-BTA-1474165; GO: multicellular organismal reproductive process (GO:0048609)

Inferred computationally, by protein orthology, from the curated human pathway; names of forms and residue numbers follow that pathway's proteins.

Sub-pathways:
- Fertilization
- Meiosis

Members (sub-pathways included) (28): A0A3S5ZP59, ACR, ADAM2, B4GALT1, CATSPER1, CATSPER2, CATSPER3, CATSPER4, CATSPERB, CATSPERD, CD9, DMC1, E1BC82, F1MJM3, F1MVW0, FIGNL1, FIRRM, G3MZT7, HVCN1, IZUMO1, IZUMO3, IZUMO4, LOC509761, OVGP1, RAD51, ZP2, ZP3, ZP4